MapMan bin: External stimuli response > symbiont > symbiosis signalling pathway > receptor kinase (SymRK/DMI2)
Species: Trochodendron aralioides
Database: MapMan bin assignment (PLAZA 5.0)
Identifier: 26.10.1.3
Parent bin: External stimuli response > symbiont > symbiosis signalling pathway

Genes assigned to this bin (1):
- TAR371G1272
